A KEGG organism pathway
Organism: Ruminococcus torques (Prokaryotes > Bacteria > Clostridia > Mediterraneibacter)
Genes are placed on KEGG's reference pathway by orthology. The organism may not use every step.

Reaction sequence 1
1) D-Fructose 6-phosphate => D-Glucosamine 6-phosphate. L-Glutamine + D-Fructose 6-phosphate <=> L-Glutamate + D-Glucosamine 6-phosphate (R00768, EC 2.6.1.16). Catalysed by glutamine---fructose-6-phosphate transaminase (isomerizing): RTO_15290.
2) D-Glucosamine 6-phosphate <=> alpha-D-Glucosamine 1-phosphate. alpha-D-Glucosamine 1-phosphate <=> D-Glucosamine 6-phosphate (R02060, EC 5.4.2.10). Catalysed by phosphoglucosamine mutase: RTO_14240.
3) alpha-D-Glucosamine 1-phosphate => N-Acetyl-alpha-D-glucosamine 1-phosphate. Acetyl-CoA + alpha-D-Glucosamine 1-phosphate <=> CoA + N-Acetyl-alpha-D-glucosamine 1-phosphate (R05332, EC 2.3.1.157). Catalysed by bifunctional UDP-N-acetylglucosamine pyrophosphorylase / glucosamine-1-phosphate N-acetyltransferase: RTO_26990.
4) N-Acetyl-alpha-D-glucosamine 1-phosphate => UDP-N-acetyl-alpha-D-glucosamine. UTP + N-Acetyl-alpha-D-glucosamine 1-phosphate <=> Diphosphate + UDP-N-acetyl-alpha-D-glucosamine (R00416, EC 2.7.7.23). Catalysed by bifunctional UDP-N-acetylglucosamine pyrophosphorylase / glucosamine-1-phosphate N-acetyltransferase: RTO_26990.
5) UDP-N-acetyl-alpha-D-glucosamine => UDP-N-acetyl-3-(1-carboxyvinyl)-D-glucosamine. Phosphoenolpyruvate + UDP-N-acetyl-alpha-D-glucosamine <=> UDP-N-acetyl-3-(1-carboxyvinyl)-D-glucosamine + Orthophosphate (R00660, EC 2.5.1.7). Catalysed by UDP-N-acetylglucosamine 1-carboxyvinyltransferase: RTO_30290.
6) UDP-N-acetyl-3-(1-carboxyvinyl)-D-glucosamine => UDP-N-acetylmuramate. UDP-N-acetylmuramate + NAD+ <=> UDP-N-acetyl-3-(1-carboxyvinyl)-D-glucosamine + NADH + H+ (R03191, EC 1.3.1.98). Catalysed by UDP-N-acetylmuramate dehydrogenase: RTO_14280. Alternatively: UDP-N-acetylmuramate + NADP+ <=> UDP-N-acetyl-3-(1-carboxyvinyl)-D-glucosamine + NADPH + H+ (R03192, EC 1.3.1.98). Catalysed by UDP-N-acetylmuramate dehydrogenase: RTO_14280.

Reaction sequence 2
1) alpha-D-Galactose => alpha-D-Galactose 1-phosphate. ATP + alpha-D-Galactose <=> ADP + alpha-D-Galactose 1-phosphate (R01092, EC 2.7.1.6). Catalysed by galactokinase: RTO_17780.
2) alpha-D-Galactose 1-phosphate <=> UDP-alpha-D-galactose. UDP-glucose + alpha-D-Galactose 1-phosphate <=> D-Glucose 1-phosphate + UDP-alpha-D-galactose (R00955, EC 2.7.7.12). Catalysed by UDPglucose--hexose-1-phosphate uridylyltransferase: RTO_17770.

Reaction sequence 3
1) UDP-glucose <=> UDP-alpha-D-galactose (R00291, EC 5.1.3.2). Catalysed by UDP-glucose 4-epimerase: RTO_26890.
2) UDP-alpha-D-galactose <=> UDP-alpha-D-galactofuranose (R00505, EC 5.4.99.9). Catalysed by UDP-galactopyranose mutase: RTO_22190.

Reaction sequence 4
1) L-Fucose => L-Fucose 1-phosphate. ATP + L-Fucose <=> ADP + L-Fucose 1-phosphate (R03161, EC 2.7.1.52). Catalysed by fucokinase / fucose-1-phosphate guanylyltransferase: RTO_22660.
2) L-Fucose 1-phosphate <=> GDP-L-fucose. GTP + L-Fucose 1-phosphate <=> Diphosphate + GDP-L-fucose (R01951, EC 2.7.7.30). Catalysed by fucokinase / fucose-1-phosphate guanylyltransferase: RTO_22660.

Reaction sequence 5 (genes listed for only part of it)
1) alpha-D-Glucose => alpha-D-Glucose 6-phosphate. ATP + alpha-D-Glucose <=> ADP + alpha-D-Glucose 6-phosphate (R01786, EC 2.7.1.2). Catalysed by glucokinase: RTO_25380.
2) alpha-D-Glucose 6-phosphate <=> D-Glucose 1-phosphate. D-Glucose 1-phosphate <=> alpha-D-Glucose 6-phosphate (R00959, EC 5.4.2.2). Catalysed by phosphoglucomutase: RTO_29940.
3) D-Glucose 1-phosphate <=> UDP-glucose. Reaction R00289. No gene is listed for this step.

Reaction sequence 6 (genes listed for only part of it)
1) UDP-glucose => UDP-glucuronate. UDP-glucose + H2O + 2 NAD+ <=> UDP-glucuronate + 2 NADH + 2 H+ (R00286, EC 1.1.1.22). Catalysed by UDPglucose 6-dehydrogenase: RTO_19030.
2) UDP-glucuronate => UDP-D-xylose. UDP-glucuronate <=> UDP-D-xylose + CO2 (R01384, EC 4.1.1.35). Catalysed by UDP-glucuronate decarboxylase: RTO_08210.
3) UDP-D-xylose <=> UDP-L-arabinose. Reaction R01473. No gene is listed for this step.

Further reactions
  D-Glucosamine 6-phosphate => D-Fructose 6-phosphate. D-Glucosamine 6-phosphate + H2O <=> D-Fructose 6-phosphate + Ammonia (R00765, EC 3.5.99.6). Catalysed by glucosamine-6-phosphate deaminase: RTO_00330, RTO_23790.
  N-Acetyl-D-mannosamine 6-phosphate <=> N-Acetyl-D-glucosamine 6-phosphate. N-Acetyl-D-glucosamine 6-phosphate <=> N-Acetyl-D-mannosamine 6-phosphate (R02087, EC 5.1.3.9). Catalysed by N-acylglucosamine-6-phosphate 2-epimerase: RTO_23810.
  N-Acetyl-D-glucosamine 6-phosphate => D-Glucosamine 6-phosphate. N-Acetyl-D-glucosamine 6-phosphate + H2O <=> D-Glucosamine 6-phosphate + Acetate (R02059, EC 3.5.1.25). Catalysed by N-acetylglucosamine-6-phosphate deacetylase: RTO_00320, RTO_23870.
  N-Acetyl-D-glucosamine => N-Acetyl-D-glucosamine 6-phosphate. Protein N(pi)-phospho-L-histidine + N-Acetyl-D-glucosamine <=> Protein histidine + N-Acetyl-D-glucosamine 6-phosphate (R05199, EC 2.7.1.193). Catalysed by sugar PTS system EIIA component: RTO_00250, RTO_30100; N-acetylglucosamine PTS system EIICBA or EIICB component: RTO_11090.
  N-Acetylmuramate => N-Acetylmuramic acid 6-phosphate. N-Acetylmuramate + Protein N(pi)-phospho-L-histidine <=> N-Acetylmuramic acid 6-phosphate + Protein histidine (R08559, EC 2.7.1.192). Catalysed by sugar PTS system EIIA component: RTO_00250, RTO_30100.
  alpha-D-Glucose 6-phosphate <=> beta-D-Fructose 6-phosphate (R02740, EC 5.3.1.9). Catalysed by glucose-6-phosphate isomerase: RTO_18990.
  alpha-D-Glucose 6-phosphate <=> D-Fructose 6-phosphate (R13199, EC 5.3.1.9). Catalysed by glucose-6-phosphate isomerase: RTO_18990.
  D-Glucose 1-phosphate <=> ADP-glucose. ATP + D-Glucose 1-phosphate <=> Diphosphate + ADP-glucose (R00948, EC 2.7.7.27). Catalysed by glucose-1-phosphate adenylyltransferase: RTO_03450, RTO_03460, RTO_14710, RTO_14720.
  UDP-L-arabinose <=> UDP-L-arabinofuranose (R09009, EC 5.4.99.9). Catalysed by UDP-galactopyranose mutase: RTO_22190.
  D-Mannose => D-Mannose 6-phosphate. Protein N(pi)-phospho-L-histidine + D-Mannose <=> Protein histidine + D-Mannose 6-phosphate (R02630, EC 2.7.1.191). Catalysed by mannose PTS system EIIC component: RTO_14350; mannose PTS system EIID component: RTO_14360.
  D-Fructose => D-Fructose 6-phosphate. ATP + D-Fructose <=> ADP + D-Fructose 6-phosphate (R00760, EC 2.7.1.4). Catalysed by fructokinase: RTO_06830, RTO_29460.
  D-Glucose => alpha-D-Glucose 6-phosphate. Protein N(pi)-phospho-L-histidine + D-Glucose <=> Protein histidine + alpha-D-Glucose 6-phosphate (R02738, EC 2.7.1.199). Catalysed by sugar PTS system EIIA component: RTO_00250, RTO_30100; glucose PTS system EIICBA or EIICB component: RTO_07670.

Other genes on the map
  RTO_23820: Dihydrodipicolinate synthase/N-acetylneuraminate lyase [K01639; EC 4.1.3.3]

This pathway is Amino sugar and nucleotide sugar metabolism - Ruminococcus torques.
KEGG pathway rto00520
Class: Metabolism > Glycan biosynthesis and metabolism

Modules complete in this genome
  UDP-Gal biosynthesis, Gal => UDP-Gal (M00554)
  UDP-GlcNAc biosynthesis, prokaryotes, Fru-6P => UDP-GlcNAc (M00909)
  UDP-MurNAc biosynthesis, Fru-6P => UDP-MurNAc (M00995)
  UDP-Galf biosynthesis, UDP-Glc => UDP-Galf (M01004)
  GDP-L-Fuc biosynthesis, L-Fuc => GDP-L-Fuc (M01001)
